Isopentenyl diphosphate biosynthesis via DXP pathway in Mangrovibacterium diazotrophicum

Class: Isoprenoid biosynthesis. Proteins placed by automatic annotation (unreviewed entries).

Sub-pathway: isopentenyl diphosphate from 1-deoxy-D-xylulose 5-phosphate
Step 1 of 6: 1-deoxy-D-xylulose-5-phosphate reductoisomerase (EC 1.1.1.267). Genes: dxr (BC643_2970, A0A419WB07)
  2-C-methyl-D-erythritol 4-phosphate + NADP(+) = 1-deoxy-D-xylulose 5-phosphate + NADPH + H(+) [RHEA:13717]
Step 2 of 6: 2-C-methyl-D-erythritol 4-phosphate cytidylyltransferase (EC 2.7.7.60). Genes: ispD (BC643_2877, A0A419WAQ6)
  2-C-methyl-D-erythritol 4-phosphate + CTP + H(+) = 4-CDP-2-C-methyl-D-erythritol + diphosphate [RHEA:13429]
Step 3 of 6: 4-(cytidine 5'-diphospho)-2-C-methyl-D-erythritol kinase (EC 2.7.1.148). Genes: ispE (BC643_3149, A0A419WBI9)
  4-CDP-2-C-methyl-D-erythritol + ATP = 4-CDP-2-C-methyl-D-erythritol 2-phosphate + ADP + H(+) [RHEA:18437]
Step 4 of 6: 2-C-methyl-D-erythritol 2,4-cyclodiphosphate synthase (EC 4.6.1.12). Genes: ispF (BC643_3759, A0A419VWY8)
  4-CDP-2-C-methyl-D-erythritol 2-phosphate = 2-C-methyl-D-erythritol 2,4-cyclic diphosphate + CMP [RHEA:23864]
Step 5 of 6: (E)-4-hydroxy-3-methylbut-2-enyl-diphosphate synthase (flavodoxin) (EC 1.17.7.3). Genes: ispG (BC643_2532, A0A419W9S4)
  (2E)-4-hydroxy-3-methylbut-2-enyl diphosphate + oxidized [flavodoxin] + H2O + 2 H(+) = 2-C-methyl-D-erythritol 2,4-cyclic diphosphate + reduced [flavodoxin] [RHEA:43604]
Step 6 of 6: 4-hydroxy-3-methylbut-2-enyl diphosphate reductase (EC 1.17.7.4). Genes: ispH (BC643_1838, A0A419W7Z9)
  isopentenyl diphosphate + 2 oxidized [2Fe-2S]-[ferredoxin] + H2O = (2E)-4-hydroxy-3-methylbut-2-enyl diphosphate + 2 reduced [2Fe-2S]-[ferredoxin] + 2 H(+) [RHEA:24488]
  dimethylallyl diphosphate + 2 oxidized [2Fe-2S]-[ferredoxin] + H2O = (2E)-4-hydroxy-3-methylbut-2-enyl diphosphate + 2 reduced [2Fe-2S]-[ferredoxin] + 2 H(+) [RHEA:24825]
